Organism: Utricularia gibba
Source: PlantRegMap
Method: promoter motif matches that lie in conserved elements or pass the FunTFBS conservation filter

Targets with a functional binding site (FunTFBS) (1):
Scf00517.g18924

Targets with a motif in a conserved element (27):
Scf00004.g755, Scf00006.g1145, Scf00006.g1146, Scf00029.g3700, Scf00040.g4648, Scf00043.g4891, Scf00045.g5105, Scf00048.g5340, Scf00133.g10030, Scf00146.g10494, Scf00192.g12039, Scf00238.g13509, Scf00238.g13517, Scf00267.g14203, Scf00277.g14447, Scf00304.g15102, Scf00321.g15420, Scf00380.g16632, Scf00429.g17511, Scf00443.g17759, Scf00472.g18234, Scf00541.g19239, Scf00642.g20381, Scf00642.g20382, Scf00800.g21866,
Scf00828.g22077, Scf01082.g23625

Regulon: Scf01275.g24377 targets
